# Lysine degradation - Bombus impatiens (common eastern bumble bee)
KEGG pathway bim00310
Organism: Bombus impatiens (common eastern bumble bee) (Eukaryotes > Animals > Insects > Hymenoptera)
Derived from the reference map by orthology, which does not show that the pathway is active here.
Class: Metabolism > Amino acid metabolism

[Lysine degradation, lysine => saccharopine => acetoacetyl-CoA (module M00032, partly present)]
Step 1: L-Lysine => N6-(L-1,3-Dicarboxypropyl)-L-lysine. N6-(L-1,3-Dicarboxypropyl)-L-lysine + NADP+ + H2O <=> L-Lysine + 2-Oxoglutarate + NADPH + H+ (R00716, EC 1.5.1.8). Catalysed by alpha-aminoadipic semialdehyde synthase: LKRSDH (100740455).
Step 2: N6-(L-1,3-Dicarboxypropyl)-L-lysine <=> L-2-Aminoadipate 6-semialdehyde. N6-(L-1,3-Dicarboxypropyl)-L-lysine + NAD+ + H2O <=> L-Glutamate + L-2-Aminoadipate 6-semialdehyde + NADH + H+ (R02313, EC 1.5.1.9). Catalysed by alpha-aminoadipic semialdehyde synthase: LKRSDH.
Step 3: L-2-Aminoadipate 6-semialdehyde => L-2-Aminoadipate. L-2-Aminoadipate 6-semialdehyde + NAD+ + H2O <=> L-2-Aminoadipate + NADH + H+ (R03102, EC 1.2.1.31). Catalysed by aldehyde dehydrogenase family 7 member A1: Aldh7A1 (100747121). Alternatively: L-2-Aminoadipate 6-semialdehyde + NADP+ + H2O <=> L-2-Aminoadipate + NADPH + H+ (R03103, EC 1.2.1.31). Catalysed by aldehyde dehydrogenase family 7 member A1: Aldh7A1.
Step 4: L-2-Aminoadipate <=> 2-Oxoadipate. L-2-Aminoadipate + 2-Oxoglutarate <=> 2-Oxoadipate + L-Glutamate (R01939, EC 2.6.1.39). Catalysed by kynurenine/2-aminoadipate aminotransferase: 100741457, 100749289.
Step 5: 2-Oxoadipate + Enzyme N6-(lipoyl)lysine => [Dihydrolipoyllysine-residue succinyltransferase] S-glutaryldihydrolipoyllysine. 2-Oxoadipate + Enzyme N6-(lipoyl)lysine <=> [Dihydrolipoyllysine-residue succinyltransferase] S-glutaryldihydrolipoyllysine + CO2 (R01940, EC 1.2.4.-). Catalysed by 2-oxoadipate dehydrogenase E1 component: 100746454. Alternatively: 2-Oxoadipate + Thiamin diphosphate <=> 4-Carboxy-1-hydroxybutyryl-ThPP + CO2 (R13166, EC 1.2.4.-). Catalysed by 2-oxoadipate dehydrogenase E1 component: 100746454. Then: 4-Carboxy-1-hydroxybutyryl-ThPP + Enzyme N6-(lipoyl)lysine <=> [Dihydrolipoyllysine-residue succinyltransferase] S-glutaryldihydrolipoyllysine + Thiamin diphosphate (R13167, EC 1.2.4.-). Catalysed by 2-oxoadipate dehydrogenase E1 component: 100746454.
Step 6: [Dihydrolipoyllysine-residue succinyltransferase] S-glutaryldihydrolipoyllysine => Glutaryl-CoA. Glutaryl-CoA + Enzyme N6-(dihydrolipoyl)lysine <=> CoA + [Dihydrolipoyllysine-residue succinyltransferase] S-glutaryldihydrolipoyllysine (R02571, EC 2.3.1.61). Catalysed by 2-oxoglutarate dehydrogenase E2 component (dihydrolipoamide succinyltransferase): 100742145.
Alternative to steps 5-6: 2-Oxoadipate => Glutaryl-CoA. 2-Oxoadipate + CoA + NAD+ <=> Glutaryl-CoA + CO2 + NADH + H+ (R01933, EC 1.2.1.-). Catalysed by dihydrolipoyl dehydrogenase: 100744422; 2-oxoglutarate dehydrogenase E2 component (dihydrolipoamide succinyltransferase): 100742145; 2-oxoadipate dehydrogenase E1 component: 100746454.
Step 7: New starting compound: Enzyme N6-(dihydrolipoyl)lysine => Enzyme N6-(lipoyl)lysine. Enzyme N6-(dihydrolipoyl)lysine + NAD+ <=> Enzyme N6-(lipoyl)lysine + NADH + H+ (R07618, EC 1.8.1.4). Catalysed by dihydrolipoyl dehydrogenase: 100744422.
Step 8: From the product of step 6: Glutaryl-CoA => Crotonoyl-CoA. Glutaryl-CoA + Electron-transferring flavoprotein <=> Crotonoyl-CoA + Reduced electron-transferring flavoprotein + CO2 (R02488, EC 1.3.8.6). Catalysed by glutaryl-CoA dehydrogenase: 100740118.
Step 9: Crotonoyl-CoA => (S)-3-Hydroxybutanoyl-CoA. (S)-3-Hydroxybutanoyl-CoA <=> Crotonoyl-CoA + H2O (R03026, EC 4.2.1.17). Catalysed by enoyl-CoA hydratase: Echs1 (100746130); enoyl-CoA hydratase / long-chain 3-hydroxyacyl-CoA dehydrogenase: Mtpalpha (100741897).
Step 10: (S)-3-Hydroxybutanoyl-CoA <=> Acetoacetyl-CoA. Reaction R01975. No gene is listed for this step.

[Further reactions]
Acetoacetyl-CoA => Acetyl-CoA. 2 Acetyl-CoA <=> CoA + Acetoacetyl-CoA (R00238, EC 2.3.1.9). Catalysed by acetyl-CoA C-acetyltransferase: Acat1 (100741150), Acat2 (100747910).
Protein lysine => Procollagen 5-hydroxy-L-lysine. Protein lysine + 2-Oxoglutarate + Oxygen <=> Procollagen 5-hydroxy-L-lysine + Succinate + CO2 (R03376, EC 1.14.11.4). Catalysed by procollagen-lysine,2-oxoglutarate 5-dioxygenase, invertebrate: Plod (100745672).
Procollagen 5-hydroxy-L-lysine => 5-(D-Galactosyloxy)-L-lysine-procollagen. UDP-alpha-D-galactose + Procollagen 5-hydroxy-L-lysine <=> UDP + 5-(D-Galactosyloxy)-L-lysine-procollagen (R03380, EC 2.4.1.50). Catalysed by collagen beta-1,O-galactosyltransferase: 100741640.
L-Hydroxylysine => 5-Phosphooxy-L-lysine. GTP + L-Hydroxylysine <=> GDP + 5-Phosphooxy-L-lysine (R03378, EC 2.7.1.81). Catalysed by hydroxylysine kinase: 100745553.
Protein lysine => Protein N6-methyl-L-lysine. Protein lysine + S-Adenosyl-L-methionine <=> Protein N6-methyl-L-lysine + S-Adenosyl-L-homocysteine (R03875, EC 2.1.1.354, 2.1.1.355, 2.1.1.356, 2.1.1.357, 2.1.1.359, 2.1.1.360, 2.1.1.361, 2.1.1.367, 2.1.1.60). Catalysed by [histone H3]-lysine9 N-methyltransferase (ecotropic virus integration site 1 protein): 100741168; [histone H3]-lysine4 N-trimethyltransferase ASH1L: ash1 (100746434); [histone H3]-lysine4 N-trimethyltransferase MLL1: trx (100748492); [histone H3]-lysine4 N-trimethyltransferase MLL3: 100745609; [histone H3]-lysine4 N-trimethyltransferase MLL5: upSET (100746548); [histone H3]-lysine9 N-trimethyltransferase EHMT: G9a (100740627); [histone H3]-lysine4 N-trimethyltransferase SETD1: Set1 (100743429); [histone H3]-lysine36 N-trimethyltransferase: Set2 (100746901); [histone H3]-lysine36 N-dimethyltransferase NSD2: NSD (100743680); [histone H3]-lysine4/36 N-trimethyltransferase SMYD: Smyd3 (100743438); [histone H3]-lysine79 N-trimethyltransferase: gpp (100744223); [histone H4]-lysine20 N-methyltransferase SETD8: Set8 (100745456); [histone H3]-lysine27 N-trimethyltransferase EZH2: E(z) (100747000); [histone H3]-lysine36 N-dimethyltransferase SETMAR: 100745893, 105681569; calmodulin-lysine N-methyltransferase: 100749522.
Protein N6-methyl-L-lysine => Protein N6,N6-dimethyl-L-lysine. S-Adenosyl-L-methionine + Protein N6-methyl-L-lysine <=> S-Adenosyl-L-homocysteine + Protein N6,N6-dimethyl-L-lysine (R04866, EC 2.1.1.354, 2.1.1.355, 2.1.1.356, 2.1.1.357, 2.1.1.359, 2.1.1.360, 2.1.1.362, 2.1.1.60). Catalysed by [histone H3]-lysine4 N-trimethyltransferase ASH1L: ash1; [histone H3]-lysine4 N-trimethyltransferase MLL1: trx; [histone H3]-lysine4 N-trimethyltransferase MLL3: 100745609; [histone H3]-lysine4 N-trimethyltransferase MLL5: upSET; [histone H3]-lysine9 N-trimethyltransferase EHMT: G9a; [histone H3]-lysine4 N-trimethyltransferase SETD1: Set1; [histone H3]-lysine36 N-trimethyltransferase: Set2; [histone H3]-lysine36 N-dimethyltransferase NSD2: NSD; [histone H3]-lysine4/36 N-trimethyltransferase SMYD: Smyd3; [histone H3]-lysine79 N-trimethyltransferase: gpp; [histone H4]-N-methyl-L-lysine20 N-methyltransferase: Hmt4-20 (100742553); [histone H3]-lysine27 N-trimethyltransferase EZH2: E(z); [histone H3]-lysine36 N-dimethyltransferase SETMAR: 100745893, 105681569; calmodulin-lysine N-methyltransferase: 100749522.
Protein N6,N6-dimethyl-L-lysine => Protein N6,N6,N6-trimethyl-L-lysine. S-Adenosyl-L-methionine + Protein N6,N6-dimethyl-L-lysine <=> S-Adenosyl-L-homocysteine + Protein N6,N6,N6-trimethyl-L-lysine (R04867, EC 2.1.1.354, 2.1.1.355, 2.1.1.356, 2.1.1.359, 2.1.1.360, 2.1.1.366, 2.1.1.60). Catalysed by [histone H3]-lysine4 N-trimethyltransferase ASH1L: ash1; [histone H3]-lysine4 N-trimethyltransferase MLL1: trx; [histone H3]-lysine4 N-trimethyltransferase MLL3: 100745609; [histone H3]-lysine4 N-trimethyltransferase MLL5: upSET; [histone H3]-lysine9 N-trimethyltransferase EHMT: G9a; [histone H3]-N6,N6-dimethyl-lysine9 N-methyltransferase: egg (100745488); [histone H3]-lysine4 N-trimethyltransferase SETD1: Set1; [histone H3]-lysine36 N-trimethyltransferase: Set2; [histone H3]-lysine36 N-dimethyltransferase NSD2: NSD; [histone H3]-lysine4/36 N-trimethyltransferase SMYD: Smyd3; [histone H3]-lysine79 N-trimethyltransferase: gpp; [histone H3]-lysine27 N-trimethyltransferase EZH2: E(z); calmodulin-lysine N-methyltransferase: 100749522.
4-Trimethylammoniobutanal => 4-Trimethylammoniobutanoate. 4-Trimethylammoniobutanal + NAD+ + H2O <=> 4-Trimethylammoniobutanoate + NADH + H+ (R03283, EC 1.2.1.3). Catalysed by aldehyde dehydrogenase (NAD+): Aldh (100741713), 100743044; aldehyde dehydrogenase family 7 member A1: Aldh7A1.
